Polypeptide chain elongation in Pelistega europaea

Class: Protein biosynthesis. Proteins placed by automatic annotation (unreviewed entries).

Other members. Genes: efp (HKX40_04680, A0A7Y4LBK3)
